L-arginine biosynthesis in Granulicella aggregans

Class: Amino-acid biosynthesis. Proteins placed by automatic annotation (unreviewed entries).

Sub-pathway: N(2)-acetyl-L-ornithine from L-glutamate
Step 1 of 4: amino-acid N-acetyltransferase (EC 2.3.1.1); glutamate N-acetyltransferase (EC 2.3.1.35). Genes: argJ (HDF16_004461, A0A7W8E5K0)
  L-glutamate + acetyl-CoA = N-acetyl-L-glutamate + CoA + H(+) [RHEA:24292]
  N(2)-acetyl-L-ornithine + L-glutamate = N-acetyl-L-glutamate + L-ornithine [RHEA:15349]
Step 2 of 4: acetylglutamate kinase (EC 2.7.2.8). Genes: argB (HDF16_002484, A0A7W7ZDK5)
  N-acetyl-L-glutamate + ATP = N-acetyl-L-glutamyl 5-phosphate + ADP [RHEA:14629]
Step 3 of 4: N-acetyl-gamma-glutamyl-phosphate reductase (EC 1.2.1.38). Genes: argC (HDF16_002485, A0A7W7ZDV4)
  N-acetyl-L-glutamate 5-semialdehyde + phosphate + NADP(+) = N-acetyl-L-glutamyl 5-phosphate + NADPH + H(+) [RHEA:21588]
Step 4 of 4: acetylornithine transaminase (EC 2.6.1.11). Genes: argD (HDF16_002483, A0A7W7ZDH1)
  N(2)-acetyl-L-ornithine + 2-oxoglutarate = N-acetyl-L-glutamate 5-semialdehyde + L-glutamate [RHEA:18049]

Sub-pathway: carbamoyl phosphate from bicarbonate
Step 1 of 1: carbamoyl-phosphate synthase (glutamine-hydrolyzing) (EC 6.3.5.5). Genes: carA (HDF16_002348, A0A7W7ZD87)
  hydrogencarbonate + L-glutamine + 2 ATP + H2O = carbamoyl phosphate + L-glutamate + 2 ADP + phosphate + 2 H(+) [RHEA:18633]
  L-glutamine + H2O = L-glutamate + NH4(+) [RHEA:15889]
Step 1 of 1: carbamoyl-phosphate synthase (glutamine-hydrolyzing) (EC 6.3.5.5); carbamoyl-phosphate synthase (ammonia) (EC 6.3.4.16). Genes: carB (HDF16_002350, A0A7W7ZDL1)
  hydrogencarbonate + L-glutamine + 2 ATP + H2O = carbamoyl phosphate + L-glutamate + 2 ADP + phosphate + 2 H(+) [RHEA:18633]
  hydrogencarbonate + NH4(+) + 2 ATP = carbamoyl phosphate + 2 ADP + phosphate + 2 H(+) [RHEA:18029]

Sub-pathway: L-arginine from L-ornithine and carbamoyl phosphate
Step 2 of 3: argininosuccinate synthase (EC 6.3.4.5). Genes: HDF16_002480 (A0A7W7ZD85)
  L-citrulline + L-aspartate + ATP = 2-(N(omega)-L-arginino)succinate + AMP + diphosphate + H(+) [RHEA:10932]
Step 3 of 3: argininosuccinate lyase (EC 4.3.2.1). Genes: argH (HDF16_002478, A0A7W7ZDE9)
  2-(N(omega)-L-arginino)succinate = fumarate + L-arginine [RHEA:24020]

Not placed at a step:
Other members. Genes: argR (HDF16_002486, A0A7W7ZDB6)
